Organism: Pleomorphomonas diazotrophica. Proteins placed by automatic annotation (unreviewed entries).

Sub-pathway: XMP from IMP
Step 1 of 1: IMP dehydrogenase (EC 1.1.1.205). Genes: guaB (CXZ10_03645, A0A1I4QRC9)
  IMP + NAD(+) + H2O = XMP + NADH + H(+) [RHEA:11708]

Pathway: XMP biosynthesis via de novo pathway (purine metabolism) in Pleomorphomonas diazotrophica.
